Organism: Rhizomicrobium palustre. Proteins placed by automatic annotation (unreviewed entries).

Sub-pathway: AMP from IMP
Step 1 of 2: adenylosuccinate synthase (EC 6.3.4.4). Genes: purA (FHS83_002070, A0A846N0H8)
  IMP + L-aspartate + GTP = N(6)-(1,2-dicarboxyethyl)-AMP + GDP + phosphate + 2 H(+) [RHEA:15753]
Step 2 of 2: adenylosuccinate lyase (EC 4.3.2.2). Genes: FHS83_001305 (A0A846MYD9)
  (2S)-2-[5-amino-1-(5-phospho-beta-D-ribosyl)imidazole-4-carboxamido]succinate = 5-amino-1-(5-phospho-beta-D-ribosyl)imidazole-4-carboxamide + fumarate [RHEA:23920]
  N(6)-(1,2-dicarboxyethyl)-AMP = fumarate + AMP [RHEA:16853]

Pathway: AMP biosynthesis via de novo pathway (purine metabolism) in Rhizomicrobium palustre.
